MapMan bin: Nutrient uptake > phosphorus assimilation
Species: Triticum aestivum
Database: MapMan bin assignment (PLAZA 5.0)
Identifier: 25.3
Parent bin: Nutrient uptake
Child terms with annotated genes: Nutrient uptake > phosphorus assimilation > phosphate signalling (22); Nutrient uptake > phosphorus assimilation > phosphate uptake (68); Nutrient uptake > phosphorus assimilation > phosphate homeostasis (14)

Nutrient uptake > phosphorus assimilation > phosphate signalling (22):
LOC100873125, LOC123052102, LOC123167118, LOC123172823, LOC123114086, LOC123087833, TraesCS7A03G1347900, LOC123153925, TraesCS7D03G1276600, LOC123060361, LOC123068891, LOC123166183, LOC123157169, LOC123077417, LOC123097580, LOC123123580, LOC123161978, LOC123044222, LOC123085762, LOC123187961, LOC123148173, TraesCS7A03G1347800

Nutrient uptake > phosphorus assimilation > phosphate uptake (68):
LOC123162973, LOC123048332, LOC123100430, LOC123083154, LOC123123250, LOC123084292, LOC123100425, LOC123105462, LOC123141543, LOC123123629, TraesCS4A03G1031000, LOC123168366, LOC123082779, LOC123130685, LOC123134964, LOC123114139, LOC542838, LOC123089373, LOC123048334, LOC123164069, LOC123146070, LOC123094196, LOC123169336, LOC123131294, LOC123087787,
TraesCS2A03G0089200, LOC123155025, LOC123098919, LOC123187129, LOC123114140, LOC123150724, TraesCS6D03G0841800, LOC123100426, TraesCS2B03G0123900, TraesCS4A03G1032200, LOC123146075, LOC123159372, LOC123168746, LOC123097235, LOC123083164, LOC123157079, LOC123099335, TraesCS4A03G1025600, LOC123089372, LOC123170711, LOC123134963, LOC123083152, LOC123089455, LOC543397, LOC123089376,
LOC101290626, LOC123088160, LOC606396, LOC123113866, LOC123146068, LOC123149006, LOC123168031, TraesCS5A03G1183300, LOC123151303, LOC123089375, LOC123128918, LOC123123630, LOC123149106, LOC123115135, LOC123161425, LOC123139519, LOC123172654, LOC123123375

Nutrient uptake > phosphorus assimilation > phosphate homeostasis (14):
LOC123040670 LOC123187539 LOC123051604 LOC123165038 LOC123076869 LOC123122688 LOC123113167 LOC123149144 LOC123183027 LOC123059976 LOC123067599 LOC123116844 LOC123145168 LOC123068317
